Organism: Breznakibacter xylanolyticus. Proteins placed by automatic annotation (unreviewed entries).

Member: 3-deoxy-8-phosphooctulonate synthase (EC 2.5.1.55). Genes: LX69_00358 (A0A2W7NIS9)
  D-arabinose 5-phosphate + phosphoenolpyruvate + H2O = 3-deoxy-alpha-D-manno-2-octulosonate-8-phosphate + phosphate [RHEA:14053]

Pathway: lipopolysaccharide biosynthesis (bacterial outer membrane biogenesis) in Breznakibacter xylanolyticus.
